Lipoprotein biosynthesis (signal peptide cleavage) in Thermaerobacter subterraneus DSM 13965

Class: Protein modification. Proteins placed by automatic annotation (unreviewed entries).

Other members. Genes: lspA (ThesuDRAFT_01639, K6Q3L6)
